Glycolysis in Lingula anatina

Class: Carbohydrate degradation. Proteins placed by automatic annotation (unreviewed entries).

Sub-pathway: D-glyceraldehyde 3-phosphate and glycerone phosphate from D-glucose
Step 1 of 4: hexokinase (EC 2.7.1.1); glucokinase (EC 2.7.1.2). Genes: LOC106159903 (A0A1S3I378), LOC106171988 (A0A1S3JDN8)
  D-glucose + ATP = D-glucose 6-phosphate + ADP + H(+) [RHEA:17825]
  a D-hexose + ATP = a D-hexose 6-phosphate + ADP + H(+) [RHEA:22740]
  D-fructose + ATP = D-fructose 6-phosphate + ADP + H(+) [RHEA:16125]
Step 1 of 4: hexokinase (EC 2.7.1.1); glucokinase (EC 2.7.1.2); mannokinase (EC 2.7.1.7). Genes: LOC106159237 (A0A1S3HXZ9)
  D-glucose + ATP = D-glucose 6-phosphate + ADP + H(+) [RHEA:17825]
  a D-hexose + ATP = a D-hexose 6-phosphate + ADP + H(+) [RHEA:22740]
  D-fructose + ATP = D-fructose 6-phosphate + ADP + H(+) [RHEA:16125]
  D-mannose + ATP = D-mannose 6-phosphate + ADP + H(+) [RHEA:11028]
Step 2 of 4: glucose-6-phosphate isomerase (EC 5.3.1.9). Genes: LOC106151788 (A0A1S3H6A1)
  alpha-D-glucose 6-phosphate = beta-D-fructose 6-phosphate [RHEA:11816]
Step 3 of 4: 6-phosphofructokinase (EC 2.7.1.11). Genes: LOC106165455 (A0A1S3ILM5), LOC106172081 (A0A2R2MKM2), LOC106175583 (A0A2R2MQS4)
  beta-D-fructose 6-phosphate + ATP = beta-D-fructose 1,6-bisphosphate + ADP + H(+) [RHEA:16109]
Step 4 of 4: fructose-bisphosphate aldolase (EC 4.1.2.13). Genes: LOC106175635 (A0A1S3JS88)
  beta-D-fructose 1,6-bisphosphate = D-glyceraldehyde 3-phosphate + dihydroxyacetone phosphate [RHEA:14729]

Sub-pathway: D-glyceraldehyde 3-phosphate from glycerone phosphate
Step 1 of 1: triose-phosphate isomerase (EC 5.3.1.1). Genes: E9NYW8, LOC106171872 (A0A1S3JBN8), LOC106171859 (A0A1S3JD40)
  D-glyceraldehyde 3-phosphate = dihydroxyacetone phosphate [RHEA:18585]

Sub-pathway: pyruvate from D-glyceraldehyde 3-phosphate
Step 1 of 5: glyceraldehyde-3-phosphate dehydrogenase (phosphorylating) (EC 1.2.1.12); glyceraldehyde-3-phosphate dehydrogenase (NAD(P)(+)) (phosphorylating) (EC 1.2.1.59). Genes: LOC106178181 (A0A1S3K2Y0)
  D-glyceraldehyde 3-phosphate + phosphate + NAD(+) = (2R)-3-phospho-glyceroyl phosphate + NADH + H(+) [RHEA:10300]
Step 1 of 5: glyceraldehyde-3-phosphate dehydrogenase (phosphorylating) (EC 1.2.1.12); glyceraldehyde-3-phosphate dehydrogenase (NAD(P)(+)) (phosphorylating) (EC 1.2.1.59). Genes: LOC106159373 (A0A1S3HYL1)
  D-glyceraldehyde 3-phosphate + phosphate + NAD(+) = (2R)-3-phospho-glyceroyl phosphate + NADH + H(+) [RHEA:10300]
  S-nitroso-L-cysteinyl-[GAPDH] + L-cysteinyl-[protein] = L-cysteinyl-[GAPDH] + S-nitroso-L-cysteinyl-[protein] [RHEA:66684]
Step 2 of 5: phosphoglycerate kinase (EC 2.7.2.3). Genes: LOC106154866 (A0A1S3HH77)
  (2R)-3-phosphoglycerate + ATP = (2R)-3-phospho-glyceroyl phosphate + ADP [RHEA:14801]
Step 4 of 5: phosphopyruvate hydratase (EC 4.2.1.11). Genes: LOC106181008 (A0A1S3KE19)
  (2R)-2-phosphoglycerate = phosphoenolpyruvate + H2O [RHEA:10164]
Step 5 of 5: pyruvate kinase (EC 2.7.1.40). Genes: LOC106155395 (A0A1S3HHS1)
  pyruvate + ATP = phosphoenolpyruvate + ADP + H(+) [RHEA:18157]

Not placed at a step:
Other members. Genes: E9NYT7, LOC106156110 (A0A1S3HKN6), LOC106159356 (A0A1S3HYJ1)
